Organism: Lotus japonicus
Source: MapMan bin assignment (PLAZA 5.0)

Genes assigned to this bin (6):
Lj1g0025978, Lj3g0027020, Lj2g0016050, Lj6g0010845, Lj3g0009590, LjContig00389g0007799

MapMan bin: Protein modification > phosphorylation > protein kinase (ULK)
Identifier: 18.4.17
Parent bin: Protein modification > phosphorylation
